(S)-allantoin degradation in Nocardia mangyaensis

Class: Nitrogen metabolism. Proteins placed by automatic annotation (unreviewed entries).

Sub-pathway: (S)-ureidoglycolate from allantoate (aminidohydrolase route)
Step 1 of 1: allantoicase (EC 3.5.3.4). Genes: alc (BOX37_30010, A0A1J0VZG6)
  allantoate + H2O = (S)-ureidoglycolate + urea [RHEA:11016]
